Organism: Mus musculus
Source: Rat Genome Database disease ontology annotations
Evidence codes: ISO sequence orthology

Genes annotated directly (1):
- Wdr81 (WD repeat domain 81): ISO from ClinVar PMID:25741868

Further genes annotated to more specific terms (3):
Cep55 Nde1 Flvcr2

Disease: hydranencephaly
A congenital condition where the greater portions of the cerebral hemispheres and CORPUS STRIATUM are replaced by CSF and glial tissue. The meninges and the skull are well formed, which is consistent with earlier normal embryogenesis of the telencephalon. Bilateral occlusions of the internal carotid arteries in utero is a potential mechanism. Clinical features include intact brainstem reflexes without evidence of higher cortical activity. (Menkes, Textbook of Child Neurology, 5th ed, p307)
Identifier: DOID:4626
Synonyms: Cerebral Hemispheres, Absence, Congenital; Congenital Absence of Cerebral Hemispheres; Hemihydranencephaly; Hydranencephaly with Proliferative Vasculopathy
Parent terms: is a anencephaly
Child terms with annotated genes: multinucleated neurons, anhydramnios, renal dysplasia, cerebellar hypoplasia and hydranencephaly (1); proliferative vasculopathy and hydranencephaly-hydrocephaly syndrome (1); Microhydranencephaly (1)
